2605433.3 (emmamglass/ProbioticsAndWomensHealth): Glucosinolate biosynthesis
Organism: Sphingobacterium phlebotomi
7 reactions and 2 genes.
The model file names no subsystems; reactions are grouped by the subsystem or pathway that their identifiers have in BiGG, VMH, KEGG or MetaCyc, so a group may be only a fragment of its pathway.
Gene identifiers with a prefix, such as spsc:E2P86_01595, appear to be sequence matches in KEGG and can belong to other species.

1. 2-(2'-methylthio)ethylmalate hydroxymutase (rxn13975_c), EC 5.4.4.-
   2-(2'-Methylthio)ethylmalate <=> 3-(2'-Methylthio)ethylmalate  (cytosol)
   Genes: spsc:E2P86_01595

2. 2-(3'-methylthio)heptylmalate hydroxymutase (rxn14156_c), EC 5.4.4.-
   2-(7'-Methylthio)heptylmalate <=> 3-(7'-Methylthio)heptylmalate  (cytosol)
   Genes: spsc:E2P86_01595

3. 2-(3'-methylthio)butylmalate hydroxymutase (rxn14059_c), EC 5.4.4.-
   2-(4'-Methylthio)butylmalate <=> 3-(4'-Methylthio)butylmalate  (cytosol)
   Genes: spsc:E2P86_01595

4. 2-(3'-methylthio)pentylmalate hydroxymutase (rxn14278_c), EC 5.4.4.-
   2-(5'-Methylthio)pentylmalate <=> 3-(5'-Methylthio)pentylmalate  (cytosol)
   Genes: spsc:E2P86_01595

5. 2-(3'-methylthio)hexylmalate hydroxymutase (rxn13995_c), EC 5.4.4.-
   2-(6'-Methylthio)hexylmalate <=> 3-(6'-Methylthio)hexylmalate  (cytosol)
   Genes: spsc:E2P86_01595

6. 2-(3'-methylthio)propylmalate hydroxymutase (rxn14248_c), EC 5.4.4.-
   2-(3'-Methylthio)propylmalate <=> 3-(3'-Methylthio)propylmalate  (cytosol)
   Genes: spsc:E2P86_01595

7. L-methionine:2-oxo-acid aminotransferase (rxn14382_c), EC 2.6.1.-, 2.6.1.88
   L-Methionine + 2-Oxo acid <=> 4-methylthio 2-oxobutyrate + L-Amino acid  (cytosol)
   Genes: stha:NCTC11429_01502